Organism: Actinidia chinensis
Source: MapMan bin assignment (PLAZA 5.0)

Genes assigned to this bin (1):
- Actinidia03314

MapMan bin: Chromatin organisation > nucleosome remodeling > other chromatin remodeling activities > SSO1653-like group > chromatin remodeling factor (Mot1)
Identifier: 12.4.8.2.2
Parent bin: Chromatin organisation > nucleosome remodeling > other chromatin remodeling activities > SSO1653-like group
